Path2Models BMID000000142359: Aminobenzoate degradation
Organism: Fervidicoccus fontis (strain DSM 19380 / VKM B-2539 / Kam940)
1 reaction and 1 gene.
The model assigns no subsystems; reactions are grouped by the KEGG pathway of their KEGG reaction, so a group may be only a fragment of its pathway. Arrows are two-way because the pipeline did not curate directions.

1. Benzoyl phosphate phosphohydrolase, EC 3.6.1.7
   H2O + Benzoyl phosphate <-> 2 H(+) + benzoate + phosphate  (intracellular)
   Genes: FFONT_RS05830
   KEGG R01421